Pyruvate metabolism in Intestinimonas timonensis
Subsystem of 1689270.3 (emmamglass/ProbioticsAndWomensHealth), a genome-scale metabolic model of Intestinimonas timonensis. It holds 8 reactions and 17 genes.
The model file names no subsystems; reactions are grouped by the subsystem or pathway that their identifiers have in BiGG, VMH, KEGG or MetaCyc, so a group may be only a fragment of its pathway.
Gene identifiers with a prefix, such as dpg:DESPIGER_1041, appear to be sequence matches in KEGG and can belong to other species.

- L-Lactate ⇌ D-Lactate in the cytosol. Lactate Racemase (EC 5.1.2.1), encoded by dpg:DESPIGER_1041 or ibu:IB211_02523.
- H2O + (R)-S-Lactoylglutathione ⇌ GSH + H+ + D-Lactate in the cytosol. Glyoxalase Ii (EC 3.1.2.6), encoded by crs:FQB35_10115 or vpn:A21D_01442 or ibu:IB211_00161c or lch:Lcho_1972 or cdrk:B9W14_14750.
- (R)-S-Lactoylglutathione ⇌ GSH + 2-Oxopropanal in the cytosol. (R)-S-Lactoylglutathione methylglyoxal-lyase (isomerizing) (EC 4.4.1.5), encoded by efc:EFAU004_01644 or ibu:IB211_00829c.
- L-Malate + NAD ⇌ NADH + CO2 + Pyruvate in the cytosol. 'malic' enzyme (EC 1.1.1.38, 1.1.1.39), encoded by ibu:IB211_00696c.
- ATP + Phosphate + Pyruvate → Phosphoenolpyruvate + PPi + AMP + 2 H+ in the cytosol. Ppdk (EC 2.7.9.1), encoded by ibu:IB211_03246c.
- NTP + Pyruvate ⇌ NDP + Phosphoenolpyruvate + H+ in the cytosol. NTP:pyruvate O2-phosphotransferase (EC 2.7.1.40), encoded by ibu:IB211_00842.
- CoA + Pyruvate ⇌ Acetyl-CoA + Formate in the cytosol. Pyruvate Formate Lyase (EC 2.3.1.54), encoded by bprl:CL2_07090.
- Propionate + Acetyl-CoA ⇌ Propionyl-CoA + Acetate in the cytosol. Acetyl-CoA:propanoate CoA-transferase (EC 2.8.3.1), encoded by cpro:CPRO_08400 or ibu:IB211_00155c or capr:EQM14_04570 or ibu:IB211_02540.

Genes: dpg:DESPIGER_1041, ibu:IB211_02523, cpro:CPRO_08400, ibu:IB211_00155c, capr:EQM14_04570, ibu:IB211_02540, ibu:IB211_03246c, efc:EFAU004_01644, ibu:IB211_00829c, crs:FQB35_10115, vpn:A21D_01442, ibu:IB211_00161c, lch:Lcho_1972, cdrk:B9W14_14750, bprl:CL2_07090, ibu:IB211_00842, ibu:IB211_00696c